Organism: Bradyrhizobium uaiense. Proteins placed by automatic annotation (unreviewed entries).

Member. Genes: hypF (FNJ47_20170, A0A6P1BKI4)
  C-terminal L-cysteinyl-[HypE protein] + carbamoyl phosphate + ATP + H2O = C-terminal S-carboxamide-L-cysteinyl-[HypE protein] + AMP + phosphate + diphosphate + H(+) [RHEA:55636]

Pathway: [NiFe] hydrogenase maturation (protein modification) in Bradyrhizobium uaiense.
